Organism: Nonomuraea diastatica. Proteins placed by automatic annotation (unreviewed entries).

Sub-pathway: L-ectoine from L-aspartate 4-semialdehyde
Step 1 of 3: diaminobutyrate--2-oxoglutarate transaminase (EC 2.6.1.76). Genes: ectB (E1294_37605, A0A4R4W744), ectB (E1294_37190, A0A4R4WLJ1)
  L-2,4-diaminobutanoate + 2-oxoglutarate = L-aspartate 4-semialdehyde + L-glutamate [RHEA:11160]
Step 2 of 3: diaminobutyrate acetyltransferase (EC 2.3.1.178). Genes: ectA (E1294_50650, A0A4R4VFB1)
  L-2,4-diaminobutanoate + acetyl-CoA = (2S)-4-acetamido-2-aminobutanoate + CoA + H(+) [RHEA:16901]
Step 3 of 3: ectoine synthase (EC 4.2.1.108). Genes: ectC (E1294_37600, A0A4R4W8S0), E1294_23760 (A0A4R4WQ17)
  (2S)-4-acetamido-2-aminobutanoate = L-ectoine + H2O [RHEA:17281]

Pathway: ectoine biosynthesis (amine and polyamine biosynthesis) in Nonomuraea diastatica.
